MapMan bin: Lipid metabolism > glycerolipid biosynthesis > phosphatidylglycerol > phosphatidylglycerophosphate phosphatase (PGPP)
Species: Triticum turgidum
Database: MapMan bin assignment (PLAZA 5.0)
Identifier: 5.2.7.3
Parent bin: Lipid metabolism > glycerolipid biosynthesis > phosphatidylglycerol

Genes assigned to this bin (2):
- TRITD3Bv1G183780
- TRITD3Av1G203570
